Organism: Hymenobacter oligotrophus. Proteins placed by automatic annotation (unreviewed entries).

Sub-pathway: pyridoxine 5'-phosphate from D-erythrose 4-phosphate
Step 5 of 5: pyridoxine 5'-phosphate synthase (EC 2.6.99.2). Genes: pdxJ (D3Y59_15155, A0A3B7R4K0)
  3-amino-2-oxopropyl phosphate + 1-deoxy-D-xylulose 5-phosphate = pyridoxine 5'-phosphate + phosphate + 2 H2O + H(+) [RHEA:15265]

Pathway: pyridoxine 5'-phosphate biosynthesis (cofactor biosynthesis) in Hymenobacter oligotrophus.
